Glycine biosynthesis I

Organism: Coffea canephora
Source: Plant Reactome R-CCN-1119311; GO: glycine biosynthetic process (GO:0006545)

Inferred computationally, by protein orthology, from the curated rice pathway; names of forms and residue numbers follow that pathway's proteins.

Part of: Amino acid biosynthesis

Steps:

1. Glycine hydroxymethyltransferase
L-Ser + THF → 5,10-methylene-THF + Gly + H2O
Takes place in: cytosol
Enzyme or catalyst: GSCOC_T00014951001 [mitochondrial matrix], glycine hydroxymethyltransferase activity (EC 2.1.2.1)
Where:
  L-Ser = L-serine zwitterion
  THF = (6S)-5,6,7,8-tetrahydrofolate(2-)
  5,10-methylene-THF = (6R)-5,10-methylenetetrahydrofolic acid
  Gly = glycine zwitterion
Follows, from another pathway: dihydrofolate reductase (in Tetrahydrofolate biosynthesis I)
Leads on, in another pathway, to: folylpolyglutamate synthetase (in Folate polyglutamylation I); Formate--tetrahydrofolate ligase (in Folate polyglutamylation I); a 5,10-methylene-tetrahydrofolate+L-glutamate+ATP->a 5,10-methylene-tetrahydrofolate+phosphate+ADP (in Folate polyglutamylation I)

Genes (1): GSCOC_T00014951001